Peroxisome - Neoehrlichia mikurensis
KEGG pathway nmik04146
Organism: Neoehrlichia mikurensis (Prokaryotes > Bacteria > Alphaproteobacteria > Neoehrlichia)
Projected from a reference pathway through KEGG orthologs, so not all of it need apply to this organism.
Class: Cellular Processes > Transport and catabolism

Peroxisomes are essential organelles that play a key role in redox signalling and lipid homeostasis. They contribute to many crucial metabolic processes such as fatty acid oxidation, biosynthesis of ether lipids and free radical detoxification. The biogenesis of peroxisomes starts with the early peroxins PEX3, PEX16 and PEX19 and proceeds via several steps. The import of membrane proteins into peroxisomes needs PEX19 for recognition, targeting and insertion via docking at PEX3. Matrix proteins in the cytosol are recognized by peroxisomal targeting signals (PTS) and transported to the docking complex at the peroxisomal membrane. Peroxisomes' deficiencies lead to severe and often fatal inherited peroxisomal disorders (PD). PDs are usually classified in two groups. The first group is disorders of peroxisome biogenesis which include Zellweger syndrome, and the second group is single peroxisomal enzyme deficiencies.

[Genes]
- LUA81_03510: malonyl-CoA decarboxylase [K01578; EC 4.1.1.9]
- icd (LUA81_01750): isocitrate dehydrogenase [K00031; EC 1.1.1.42]
- LUA81_00105: superoxide dismutase [K04564; EC 1.15.1.1]
